Gibberellin biosynthesis II (early C-3 hydroxylation)

Organism: Panicum hallii var. hallii ("HAL2")
Source: Plant Reactome R-PHH-1119377; GO: gibberellin biosynthetic process (GO:0009686)

Inferred computationally, by protein orthology, from the curated rice pathway; names of forms and residue numbers follow that pathway's proteins.

Parent pathway: Hormone signaling, transport, and metabolism

Steps in order:

1. GA14+O2+alpha-ketoglutarate->GA37+CO2+succinate
Inputs: GA14 + O2 + 2OG
Outputs: GA37 + CO2 + SUCCA
Compartment: cytosol
Where:
  GA14 = gibberellin A14
  2OG = 2-oxoglutarate(2-)
  GA37 = gibberellin A37
  SUCCA = succinate(2-)
Followed by: step 2

2. GA37+alpha-ketoglutarate+O2->GA36+succinate+CO2+H2O
Inputs: GA37 + 2OG + O2
Outputs: GA36 + SUCCA + CO2 + H2O
Compartment: cytosol
Where:
  GA36 = gibberellin A36
Followed by: step 3

3. GA36+O2+alpha-ketoglutarate->GA4+succinate+CO2
Inputs: GA36 + O2 + 2OG
Outputs: GA4 + SUCCA + CO2
Compartment: cytosol
Where:
  GA4 = gibberellin A4